# Protein modification > phosphorylation > TKL protein kinase superfamily > RLCK-IX receptor-like protein kinase families > receptor-like protein kinase (RLCK-IXa)

Organism: Oryza sativa Kitaake
Source: MapMan bin assignment (PLAZA 5.0)

Genes assigned to this bin (3):
- OsKitaake01g457700
- OsKitaake05g139000
- OsKitaake01g462700

Identifier: 18.4.1.39.1
Parent bin: Protein modification > phosphorylation > TKL protein kinase superfamily > RLCK-IX receptor-like protein kinase families
